Organism: Sulfuricaulis limicola HA5, genome GCF_002355735.1 (Gammaproteobacteria); 4 of 8 orthologous groups of one pathway present.

- MET3, Sulfate adenylyltransferase small subunit (COG2046; EC 2.7.7.4): SCL_RS03880 (WP_096360005.1, 619 aa), SCL_RS07940 (WP_096361900.1, 592 aa), SCL_RS12185 (WP_096361455.1, 405 aa)
  sulfate + ATP + H(+) = adenosine 5'-phosphosulfate + diphosphate
- CysC, Adenylylsulfate kinase (COG0529; EC 2.7.1.25): SCL_RS03880 (WP_096360005.1, 619 aa), SCL_RS07940 (WP_096361900.1, 592 aa)
  adenosine 5'-phosphosulfate + ATP = 3'-phosphoadenylyl sulfate + ADP + H(+)
- CysE, Serine acetyltransferase (COG1045; EC 2.3.1.30): SCL_RS08315 (WP_096360785.1, 264 aa)
  L-serine + acetyl-CoA = O-acetyl-L-serine + CoA
- CysK, Cysteine synthase (COG0031; EC 2.5.1.47): SCL_RS07215 (WP_096361893.1, 294 aa)
  O-acetyl-L-serine + hydrogen sulfide = L-cysteine + acetate
Not found in this genome: CysN (COG2895), CysH (COG0175), CysJ (COG0369), CysI (COG0155)

Pathway or system: Cysteine biosynthesis.
